Trichothecene biosynthesis in Fusarium vanettenii 77-13-4

Class: Sesquiterpene biosynthesis. Proteins placed by automatic annotation (unreviewed entries).

Member: trichodiene synthase (EC 4.2.3.6). Genes: NECHADRAFT_97884 (C7Z3D7)
  (2E,6E)-farnesyl diphosphate = trichodiene + diphosphate [RHEA:12052]
